PpGpp biosynthesis in Saccharopolyspora rhizosphaerae

Class: Purine metabolism. Proteins placed by automatic annotation (unreviewed entries).

Sub-pathway: ppGpp from GTP
Step 1 of 2: GTP diphosphokinase (EC 2.7.6.5). Genes: EIL87_08295 (A0A3R8Q6V2)
  GTP + ATP = guanosine 3'-diphosphate 5'-triphosphate + AMP [RHEA:22088]
